Organism: Solilutibacter tolerans. Proteins placed by automatic annotation (unreviewed entries).

Sub-pathway: (S)-tetrahydrodipicolinate from L-aspartate
Step 2 of 4: aspartate-semialdehyde dehydrogenase (EC 1.2.1.11). Genes: asd (SAMN05421546_1871, A0A1N6VT95)
  L-aspartate 4-semialdehyde + phosphate + NADP(+) = 4-phospho-L-aspartate + NADPH + H(+) [RHEA:24284]
Step 3 of 4: 4-hydroxy-tetrahydrodipicolinate synthase (EC 4.3.3.7). Genes: dapA (SAMN05421546_1833, A0A1N6VNQ4)
  L-aspartate 4-semialdehyde + pyruvate = (2S,4S)-4-hydroxy-2,3,4,5-tetrahydrodipicolinate + H2O + H(+) [RHEA:34171]
Step 4 of 4: 4-hydroxy-tetrahydrodipicolinate reductase (EC 1.17.1.8). Genes: dapB (SAMN05421546_2047, A0A1N6WG74)
  (S)-2,3,4,5-tetrahydrodipicolinate + NADP(+) + H2O = (2S,4S)-4-hydroxy-2,3,4,5-tetrahydrodipicolinate + NADPH + H(+) [RHEA:35331]
  (S)-2,3,4,5-tetrahydrodipicolinate + NAD(+) + H2O = (2S,4S)-4-hydroxy-2,3,4,5-tetrahydrodipicolinate + NADH + H(+) [RHEA:35323]

Sub-pathway: LL-2,6-diaminopimelate from (S)-tetrahydrodipicolinate (succinylase route)
Step 1 of 3: 2,3,4,5-tetrahydropyridine-2,6-dicarboxylate N-succinyltransferase (EC 2.3.1.117). Genes: dapD (SAMN05421546_0489, A0A1N6P4S1)
  (S)-2,3,4,5-tetrahydrodipicolinate + succinyl-CoA + H2O = (S)-2-succinylamino-6-oxoheptanedioate + CoA [RHEA:17325]
Step 3 of 3: succinyl-diaminopimelate desuccinylase (EC 3.5.1.18). Genes: dapE (SAMN05421546_0493, A0A1N6P576)
  N-succinyl-(2S,6S)-2,6-diaminopimelate + H2O = (2S,6S)-2,6-diaminopimelate + succinate [RHEA:22608]

Sub-pathway: DL-2,6-diaminopimelate from LL-2,6-diaminopimelate
Step 1 of 1: diaminopimelate epimerase (EC 5.1.1.7). Genes: dapF (SAMN05421546_2438, A0A1N6YAC7)
  (2S,6S)-2,6-diaminopimelate = meso-2,6-diaminopimelate [RHEA:15393]

Not placed at a step:
Other members. Genes: SAMN05421546_0321 (A0A1N6NN70)

Pathway: L-lysine biosynthesis via DAP pathway (amino-acid biosynthesis) in Solilutibacter tolerans.
